A KEGG organism pathway
Organism: Pseudomonas moorei (Prokaryotes > Bacteria > other Gammaproteobacteria > Pseudomonas)
Genes are placed on KEGG's reference pathway by orthology. The organism may not use every step.

[Reaction sequence 1]
(1) Nitrate <=> Nitrite. Nitrite + Acceptor + H2O <=> Nitrate + Reduced acceptor (R00798, EC 1.7.99.-). Catalysed by assimilatory nitrate reductase catalytic subunit: PMm318_A54620.
(2) Nitrite => Ammonia. Ammonia + 3 NAD+ + 2 H2O <=> Nitrite + 3 NADH + 3 H+ (R00787, EC 1.7.1.15, 1.7.1.4). Catalysed by nitrite reductase (NADH) large subunit: nirB (PMm318_A33430); nitrite reductase (NADH) small subunit: nirD (PMm318_A33440); nitrite reductase [NAD(P)H] large subunit: PMm318_A54610. Alternatively: Ammonia + 3 NADP+ + 2 H2O <=> Nitrite + 3 NADPH + 3 H+ (R00789, EC 1.7.1.4). Catalysed by nitrite reductase [NAD(P)H] large subunit: PMm318_A54610.

[Further reactions]
  Carbamoyl phosphate => Carbamate. ATP + Carbamate <=> ADP + Carbamoyl phosphate (R01395, EC 2.7.2.2). Catalysed by carbamate kinase: arcC (PMm318_A43630).
  Ammonia => L-Glutamine. ATP + L-Glutamate + Ammonia <=> ADP + Orthophosphate + L-Glutamine (R00253, EC 6.3.1.2). Catalysed by glutamine synthetase: PMm318_A09450, PMm318_A09470, glnA (PMm318_A14980), PMm318_A37220, PMm318_A41600, PMm318_A47530, PMm318_A47690, PMm318_A48780, PMm318_A59390.
  L-Glutamate <=> Ammonia. L-Glutamate + NAD+ + H2O <=> 2-Oxoglutarate + Ammonia + NADH + H+ (R00243, EC 1.4.1.2). Catalysed by glutamate dehydrogenase: PMm318_A45730.
  L-Glutamate <=> Ammonia. L-Glutamate + NADP+ + H2O <=> 2-Oxoglutarate + Ammonia + NADPH + H+ (R00248, EC 1.4.1.13, 1.4.1.4). Catalysed by glutamate dehydrogenase (NADP+): gdhA (PMm318_A04200); glutamate synthase (NADPH) large chain: gltB (PMm318_A15660); glutamate synthase (NADPH) small chain: PMm318_A15670.
  L-Glutamine => L-Glutamate. 2 L-Glutamate + NADP+ <=> L-Glutamine + 2-Oxoglutarate + NADPH + H+ (R00114, EC 1.4.1.13). Catalysed by glutamate synthase (NADPH) large chain: gltB; glutamate synthase (NADPH) small chain: PMm318_A15670.
  CO2 => HCO3-. HCO3- + H+ <=> CO2 + H2O (R10092, EC 4.2.1.1). Catalysed by carbonic anhydrase: can (PMm318_A03260), PMm318_A12740, PMm318_A31490, cynT (PMm318_A36330), PMm318_A42510, PMm318_A42580, PMm318_A47410.
  HCO3- + Cyanate => Carbamate. Cyanate + H+ + HCO3- <=> CO2 + Carbamate (R03546, EC 4.2.1.104). Catalysed by cyanate lyase: cynS_1 (PMm318_A42560), cynS_2 (PMm318_A42700), cynS_3 (PMm318_A47390).
  2-Nitropropane => Nitrite. Ethylnitronate + Oxygen + Reduced FMN <=> Acetaldehyde + Nitrite + FMN + H2O (R00025, EC 1.13.12.16). Catalysed by nitronate monooxygenase: PMm318_A06470, nmoA (PMm318_A35820), PMm318_A40680.
  Nitrile => Ammonia. Nitrile + 2 H2O <=> Carboxylate + Ammonia (R00540, EC 3.5.5.1). Catalysed by nitrilase: PMm318_A45000.

[Other genes on the map]
  PMm318_A54590: nitrate/nitrite transporter [K02575]

The pathway described above: Nitrogen metabolism - Pseudomonas moorei
KEGG pathway pmor00910
Class: Metabolism > Energy metabolism
